Pathway: Citrate cycle (TCA cycle) - Planococcus plakortidis
KEGG pathway ppla00020
Organism: Planococcus plakortidis (Prokaryotes > Bacteria > Bacilli > Planococcus)
The steps and any description are KEGG's general ones. This genome's genes are matched to them by orthology.
Class: Metabolism > Carbohydrate metabolism

The citrate cycle (TCA cycle, Krebs cycle) is an important aerobic pathway for the final steps of the oxidation of carbohydrates and fatty acids. The cycle starts with acetyl-CoA, the activated form of acetate, derived from glycolysis and pyruvate oxidation for carbohydrates and from beta oxidation of fatty acids. The two-carbon acetyl group in acetyl-CoA is transferred to the four-carbon compound of oxaloacetate to form the six-carbon compound of citrate. In a series of reactions two carbons in citrate are oxidized to CO2 and the reaction pathway supplies NADH for use in the oxidative phosphorylation and other metabolic processes. The pathway also supplies important precursor metabolites including 2-oxoglutarate. At the end of the cycle the remaining four-carbon part is transformed back to oxaloacetate. According to the genome sequence data, many organisms seem to lack genes for the full cycle, but contain genes for specific segments.

Citrate cycle (TCA cycle, Krebs cycle) (module M00009, complete in this genome):
1) Acetyl-CoA + Oxaloacetate <=> Citrate. Citrate + CoA <=> Acetyl-CoA + H2O + Oxaloacetate (R00351, EC 2.3.3.1, 2.3.3.5). Catalysed by citrate synthase: BBI15_12550, BBI15_02280, BBI15_04175.
2) Citrate <=> Isocitrate. Citrate <=> cis-Aconitate + H2O (R01325, EC 4.2.1.3). Catalysed by aconitate hydratase: BBI15_03910. Then: Isocitrate <=> cis-Aconitate + H2O (R01900, EC 4.2.1.3). Catalysed by aconitate hydratase: BBI15_03910. Alternatively: Citrate <=> Isocitrate (R01324, EC 4.2.1.3). Catalysed by aconitate hydratase: BBI15_03910.
3) Isocitrate => 2-Oxoglutarate. Isocitrate + NADP+ <=> Oxalosuccinate + NADPH + H+ (R01899, EC 1.1.1.42). Catalysed by isocitrate dehydrogenase: BBI15_02285. Then: Oxalosuccinate <=> 2-Oxoglutarate + CO2 (R00268, EC 1.1.1.42). Catalysed by isocitrate dehydrogenase: BBI15_02285. Alternatively: Isocitrate + NADP+ <=> 2-Oxoglutarate + CO2 + NADPH + H+ (R00267, EC 1.1.1.42). Catalysed by isocitrate dehydrogenase: BBI15_02285.
4) 2-Oxoglutarate + Enzyme N6-(lipoyl)lysine => [Dihydrolipoyllysine-residue succinyltransferase] S-succinyldihydrolipoyllysine. 2-Oxoglutarate + Thiamin diphosphate <=> 3-Carboxy-1-hydroxypropyl-ThPP + CO2 (R00621, EC 1.2.4.2). Catalysed by 2-oxoglutarate dehydrogenase E1 component: BBI15_04280. Then: 3-Carboxy-1-hydroxypropyl-ThPP + Enzyme N6-(lipoyl)lysine <=> [Dihydrolipoyllysine-residue succinyltransferase] S-succinyldihydrolipoyllysine + Thiamin diphosphate (R03316, EC 1.2.4.2). Catalysed by 2-oxoglutarate dehydrogenase E1 component: BBI15_04280. Alternatively: 2-Oxoglutarate + Enzyme N6-(lipoyl)lysine <=> [Dihydrolipoyllysine-residue succinyltransferase] S-succinyldihydrolipoyllysine + CO2 (R01700, EC 1.2.4.2). Catalysed by 2-oxoglutarate dehydrogenase E1 component: BBI15_04280.
5) [Dihydrolipoyllysine-residue succinyltransferase] S-succinyldihydrolipoyllysine <=> Succinyl-CoA + Enzyme N6-(dihydrolipoyl)lysine. Succinyl-CoA + Enzyme N6-(dihydrolipoyl)lysine <=> CoA + [Dihydrolipoyllysine-residue succinyltransferase] S-succinyldihydrolipoyllysine (R02570, EC 2.3.1.61). Catalysed by 2-oxoglutarate dehydrogenase E2 component (dihydrolipoamide succinyltransferase): BBI15_04275.
6) Enzyme N6-(dihydrolipoyl)lysine <=> Enzyme N6-(lipoyl)lysine. Enzyme N6-(dihydrolipoyl)lysine + NAD+ <=> Enzyme N6-(lipoyl)lysine + NADH + H+ (R07618, EC 1.8.1.4). Catalysed by dihydrolipoyl dehydrogenase: BBI15_03485, BBI15_05880, BBI15_10750.
7) Succinyl-CoA <=> Succinate. ATP + Succinate + CoA <=> ADP + Orthophosphate + Succinyl-CoA (R00405, EC 6.2.1.5). Catalysed by succinyl-CoA synthetase alpha subunit: BBI15_05300. Alternatively: Succinyl-CoA + Acetate <=> Acetyl-CoA + Succinate (R10343, EC 2.8.3.18). Catalysed by succinyl-CoA:acetate CoA-transferase: BBI15_09755, BBI15_09765.
8) Succinate <=> Fumarate. Quinone + Succinate <=> Hydroquinone + Fumarate (R02164, EC 1.3.5.1). Catalysed by succinate dehydrogenase flavoprotein subunit: BBI15_02515; succinate dehydrogenase iron-sulfur subunit: BBI15_02520; succinate dehydrogenase cytochrome b subunit: BBI15_02510.
9) Fumarate <=> (S)-Malate. (S)-Malate <=> Fumarate + H2O (R01082, EC 4.2.1.2). Catalysed by fumarate hydratase, class II: BBI15_13865.
10) (S)-Malate => Oxaloacetate. (S)-Malate + NAD+ <=> Oxaloacetate + NADH + H+ (R00342, EC 1.1.1.37). Catalysed by malate dehydrogenase: BBI15_02290. Alternatively: (S)-Malate + Quinone <=> Oxaloacetate + Hydroquinone (R00361, EC 1.1.5.4). Catalysed by malate dehydrogenase (quinone): BBI15_11270.

Pyruvate oxidation, pyruvate => acetyl-CoA (module M00307, complete in this genome):
1) Pyruvate + Thiamin diphosphate => 2-(alpha-Hydroxyethyl)thiamine diphosphate. Pyruvate + Thiamin diphosphate <=> 2-(alpha-Hydroxyethyl)thiamine diphosphate + CO2 (R00014, EC 1.2.4.1). Catalysed by pyruvate dehydrogenase E1 component subunit alpha: BBI15_05895; pyruvate dehydrogenase E1 component subunit beta: BBI15_05890.
2) 2-(alpha-Hydroxyethyl)thiamine diphosphate + Enzyme N6-(lipoyl)lysine <=> [Dihydrolipoyllysine-residue acetyltransferase] S-acetyldihydrolipoyllysine + Thiamin diphosphate (R03270, EC 1.2.4.1). Catalysed by pyruvate dehydrogenase E1 component subunit alpha: BBI15_05895; pyruvate dehydrogenase E1 component subunit beta: BBI15_05890.
3) [Dihydrolipoyllysine-residue acetyltransferase] S-acetyldihydrolipoyllysine <=> Acetyl-CoA + Enzyme N6-(dihydrolipoyl)lysine. Acetyl-CoA + Enzyme N6-(dihydrolipoyl)lysine <=> CoA + [Dihydrolipoyllysine-residue acetyltransferase] S-acetyldihydrolipoyllysine (R02569, EC 2.3.1.12). Catalysed by pyruvate dehydrogenase E2 component (dihydrolipoyllysine-residue acetyltransferase): BBI15_05885.
* Alternative to steps 1-3: Pyruvate => Acetyl-CoA. Pyruvate + CoA + NAD+ <=> Acetyl-CoA + CO2 + NADH + H+ (R00209, EC 1.2.1.104). Catalysed by pyruvate dehydrogenase E1 component subunit alpha: BBI15_05895; pyruvate dehydrogenase E1 component subunit beta: BBI15_05890; dihydrolipoyl dehydrogenase: BBI15_03485, BBI15_05880, BBI15_10750; pyruvate dehydrogenase E2 component (dihydrolipoyllysine-residue acetyltransferase): BBI15_05885.
4) Enzyme N6-(dihydrolipoyl)lysine <=> Enzyme N6-(lipoyl)lysine. Reaction R07618 (BBI15_03485, BBI15_05880, BBI15_10750), as in step 6 of module M00009.

Further reactions:
* Oxaloacetate => Phosphoenolpyruvate. ATP + Oxaloacetate <=> ADP + Phosphoenolpyruvate + CO2 (R00341, EC 4.1.1.49). Catalysed by phosphoenolpyruvate carboxykinase (ATP): BBI15_01890.
* Pyruvate => Oxaloacetate. ATP + Pyruvate + HCO3- <=> ADP + Orthophosphate + Oxaloacetate (R00344, EC 6.4.1.1). Catalysed by pyruvate carboxylase: BBI15_05800.

Modules complete in this genome:
* Citrate cycle, first carbon oxidation, oxaloacetate => 2-oxoglutarate (M00010)
* Citrate cycle, second carbon oxidation, 2-oxoglutarate => oxaloacetate (M00011)
* Gluconeogenesis, oxaloacetate => fructose-6P (M00003)
* Citrate cycle (TCA cycle, Krebs cycle) (M00009)
* Pyruvate oxidation, pyruvate => acetyl-CoA (M00307)
